NAD(+) biosynthesis in Candidatus Borkfalkia ceftriaxoniphila

Class: Cofactor biosynthesis. Proteins placed by automatic annotation (unreviewed entries).

Sub-pathway: iminoaspartate from L-aspartate (oxidase route)
Step 1 of 1: L-aspartate oxidase (EC 1.4.3.16). Genes: ESZ91_08085 (A0A4Q2KG59)
  L-aspartate + O2 = iminosuccinate + H2O2 [RHEA:25876]

Sub-pathway: nicotinate D-ribonucleotide from nicotinate
Step 1 of 1: nicotinate phosphoribosyltransferase (EC 6.3.4.21). Genes: ESZ91_07920 (A0A4Q2KEI4)
  5-phospho-alpha-D-ribose 1-diphosphate + nicotinate + ATP + H2O = nicotinate beta-D-ribonucleotide + ADP + phosphate + diphosphate [RHEA:36163]

Sub-pathway: nicotinate D-ribonucleotide from quinolinate
Step 1 of 1: nicotinate-nucleotide diphosphorylase (carboxylating) (EC 2.4.2.19). Genes: nadC (ESZ91_08090, A0A4Q2KHT2)
  nicotinate beta-D-ribonucleotide + CO2 + diphosphate = quinolinate + 5-phospho-alpha-D-ribose 1-diphosphate + 2 H(+) [RHEA:12733]

Sub-pathway: deamido-NAD(+) from nicotinate D-ribonucleotide
Step 1 of 1: nicotinate-nucleotide adenylyltransferase (EC 2.7.7.18); bis(5'-nucleosyl)-tetraphosphatase (symmetrical) (EC 3.6.1.41). Genes: nadD (ESZ91_06105, A0A4Q2KD54)
  nicotinate beta-D-ribonucleotide + ATP + H(+) = deamido-NAD(+) + diphosphate [RHEA:22860]
  P(1),P(4)-bis(5'-adenosyl) tetraphosphate + H2O = 2 ADP + 2 H(+) [RHEA:24252]

Sub-pathway: NAD(+) from deamido-NAD(+) (L-Gln route)
Step 1 of 1: NAD(+) synthase (glutamine-hydrolyzing) (EC 6.3.5.1). Genes: nadE (ESZ91_08995, A0A4Q2K9C7)
  deamido-NAD(+) + L-glutamine + ATP + H2O = L-glutamate + AMP + diphosphate + NAD(+) + H(+) [RHEA:24384]

Not placed at a step:
Other members. Genes: nadA (ESZ91_08080, A0A4Q2KH87)
